Organism: Crocosphaera subtropica ATCC 51142. Proteins placed by automatic annotation (unreviewed entries).

Sub-pathway: L-homocysteine from S-adenosyl-L-homocysteine
Step 1 of 1: adenosylhomocysteinase (EC 3.13.2.1). Genes: ahcY (cce_0835, B1WRZ2)
  S-adenosyl-L-homocysteine + H2O = L-homocysteine + adenosine [RHEA:21708]

Pathway: L-homocysteine biosynthesis (amino-acid biosynthesis) in Crocosphaera subtropica ATCC 51142.
